MapMan bin: Protein homeostasis > proteolysis > serine-type peptidase activities > chloroplast Clp-type protease complex > non-proteolytic core component ClpR
Species: Ceratophyllum demersum
Database: MapMan bin assignment (PLAZA 5.0)
Identifier: 19.4.2.9.2
Parent bin: Protein homeostasis > proteolysis > serine-type peptidase activities > chloroplast Clp-type protease complex

Genes assigned to this bin (5):
CDE02G3772, CDE07G0776, CDE08G0842, CDE02G0083, CDE04G3251
